A KEGG organism pathway
Organism: Mycobacterium senriense (Prokaryotes > Bacteria > Actinomycetota > Mycobacterium)
Projected from a reference pathway through KEGG orthologs, so not all of it need apply to this organism.
Only part of this genome's gene assignments is listed here.

[Genes]
htpG (MTY59_36880): molecular chaperone HtpG [K04079]
hsp18 (MTY59_02920): 18 kDa antigen [K13993]
MTY59_45430: hypothetical protein [K13993]
MTY59_45850: hypothetical protein [K13993]

This pathway is Protein processing in endoplasmic reticulum - Mycobacterium senriense.
KEGG pathway mser04141
Class: Genetic Information Processing > Folding, sorting and degradation
